Butanoate metabolism - Paraglaciecola sp. T6c
KEGG pathway pat00650
Organism: Paraglaciecola sp. T6c (Prokaryotes > Bacteria > other Gammaproteobacteria > Paraglaciecola)
The steps and any description are KEGG's general ones. This genome's genes are matched to them by orthology.
Class: Metabolism > Carbohydrate metabolism

## GABA (gamma-Aminobutyrate) shunt (module M00027, partly present)
1) L-Glutamate => 4-Aminobutanoate. L-Glutamate <=> 4-Aminobutanoate + CO2 (R00261, EC 4.1.1.15). Catalysed by glutamate decarboxylase: Patl_3931.
2) 4-Aminobutanoate <=> Succinate semialdehyde. Reaction R01648 or R10178. No gene is listed for this step.
3) Succinate semialdehyde => Succinate. Succinate semialdehyde + NAD+ + H2O <=> Succinate + NADH + H+ (R00713, EC 1.2.1.16). Catalysed by succinate-semialdehyde dehydrogenase / glutarate-semialdehyde dehydrogenase: Patl_0896, Patl_1911. Alternatively: Succinate semialdehyde + NADP+ + H2O <=> Succinate + NADPH + H+ (R00714, EC 1.2.1.16, 1.2.1.79). Catalysed by succinate-semialdehyde dehydrogenase / glutarate-semialdehyde dehydrogenase: Patl_0896, Patl_1911.

## Ketone body biosynthesis, acetyl-CoA => acetoacetate/3-hydroxybutyrate/acetone (module M00088, partly present)
1) Acetyl-CoA <=> Acetoacetyl-CoA. 2 Acetyl-CoA <=> CoA + Acetoacetyl-CoA (R00238, EC 2.3.1.9). Catalysed by acetyl-CoA C-acetyltransferase: Patl_2923.
2) Acetoacetyl-CoA + Acetyl-CoA => (S)-3-Hydroxy-3-methylglutaryl-CoA. Reaction R01978. No gene is listed for this step.
3) (S)-3-Hydroxy-3-methylglutaryl-CoA => Acetoacetate + Acetyl-CoA. (S)-3-Hydroxy-3-methylglutaryl-CoA <=> Acetyl-CoA + Acetoacetate (R01360, EC 4.1.3.4). Catalysed by hydroxymethylglutaryl-CoA lyase: Patl_2762, Patl_2929.
4) Acetoacetate <=> (R)-3-Hydroxybutanoate. (R)-3-Hydroxybutanoate + NAD+ <=> Acetoacetate + NADH + H+ (R01361, EC 1.1.1.30). Catalysed by 3-hydroxybutyrate dehydrogenase: Patl_1976.
5) From the product of step 3: Acetoacetate => Acetone. Reaction R01366. No gene is listed for this step.

## Further reactions
- Acetoacetate <=> Acetoacetyl-CoA. Succinyl-CoA + Acetoacetate <=> Succinate + Acetoacetyl-CoA (R00410, EC 2.8.3.5). Catalysed by 3-oxoacid CoA-transferase subunit A: Patl_1620; 3-oxoacid CoA-transferase subunit B: Patl_1619.
- Succinate <=> Fumarate. Quinone + Succinate <=> Hydroquinone + Fumarate (R02164, EC 1.3.5.1). Catalysed by succinate dehydrogenase flavoprotein subunit: Patl_1797; succinate dehydrogenase iron-sulfur subunit: Patl_1798; succinate dehydrogenase cytochrome b subunit: Patl_1795; succinate dehydrogenase membrane anchor subunit: Patl_1796.
- Pyruvate => (S)-2-Acetolactate. (S)-2-Acetolactate + CO2 <=> 2 Pyruvate (R00226, EC 2.2.1.6). Catalysed by acetolactate synthase I/II/III large subunit: Patl_0624, Patl_3850; acetolactate synthase I/III small subunit: Patl_0625.
- (S)-2-Acetolactate => (R)-Acetoin. (S)-2-Acetolactate <=> (R)-Acetoin + CO2 (R02948, EC 4.1.1.5). Catalysed by acetolactate decarboxylase: Patl_3762.
- (R)-Acetoin <=> (R,R)-Butane-2,3-diol. (R,R)-Butane-2,3-diol + NAD+ <=> (R)-Acetoin + NADH + H+ (R02946, EC 1.1.1.4). Catalysed by meso-butanediol dehydrogenase / (S,S)-butanediol dehydrogenase / diacetyl reductase: Patl_2719.
- Diacetyl => (R)-Acetoin. (R)-Acetoin + NAD+ <=> Diacetyl + NADH + H+ (R02855, EC 1.1.1.303). Catalysed by meso-butanediol dehydrogenase / (S,S)-butanediol dehydrogenase / diacetyl reductase: Patl_2719.
- Diacetyl => (S)-Acetoin. Diacetyl + NADH + H+ <=> (S)-Acetoin + NAD+ (R09078, EC 1.1.1.304). Catalysed by meso-butanediol dehydrogenase / (S,S)-butanediol dehydrogenase / diacetyl reductase: Patl_2719.
- (S)-Acetoin <=> (S,S)-Butane-2,3-diol. (S,S)-Butane-2,3-diol + NAD+ <=> (S)-Acetoin + NADH + H+ (R03707, EC 1.1.1.76). Catalysed by meso-butanediol dehydrogenase / (S,S)-butanediol dehydrogenase / diacetyl reductase: Patl_2719.
- Crotonoyl-CoA => Butanoyl-CoA. Butanoyl-CoA + NAD+ <=> Crotonoyl-CoA + NADH + H+ (R01171, EC 1.3.1.44). Catalysed by enoyl-[acyl-carrier protein] reductase / trans-2-enoyl-CoA reductase (NAD+): Patl_0451.
- Crotonoyl-CoA <=> (S)-3-Hydroxybutanoyl-CoA. (S)-3-Hydroxybutanoyl-CoA <=> Crotonoyl-CoA + H2O (R03026, EC 4.2.1.17). Catalysed by 3-hydroxyacyl-CoA dehydrogenase / enoyl-CoA hydratase / 3-hydroxybutyryl-CoA epimerase: Patl_1664; 3-hydroxyacyl-CoA dehydrogenase / enoyl-CoA hydratase / 3-hydroxybutyryl-CoA epimerase / enoyl-CoA isomerase: Patl_0201.
- (S)-3-Hydroxybutanoyl-CoA <=> Acetoacetyl-CoA. (S)-3-Hydroxybutanoyl-CoA + NAD+ <=> Acetoacetyl-CoA + NADH + H+ (R01975, EC 1.1.1.35). Catalysed by 3-hydroxyacyl-CoA dehydrogenase / enoyl-CoA hydratase / 3-hydroxybutyryl-CoA epimerase: Patl_1664; 3-hydroxyacyl-CoA dehydrogenase / enoyl-CoA hydratase / 3-hydroxybutyryl-CoA epimerase / enoyl-CoA isomerase: Patl_0201; 3-hydroxyacyl-CoA dehydrogenase: Patl_1916.
- (S)-3-Hydroxybutanoyl-CoA <=> Acetoacetyl-CoA. (S)-3-Hydroxybutanoyl-CoA + NADP+ <=> Acetoacetyl-CoA + NADPH + H+ (R01976, EC 1.1.1.157). Catalysed by 3-hydroxybutyryl-CoA dehydrogenase: Patl_2321.
- (S)-3-Hydroxybutanoyl-CoA <=> (R)-3-Hydroxybutanoyl-CoA (R03276, EC 5.1.2.3). Catalysed by 3-hydroxyacyl-CoA dehydrogenase / enoyl-CoA hydratase / 3-hydroxybutyryl-CoA epimerase: Patl_1664; 3-hydroxyacyl-CoA dehydrogenase / enoyl-CoA hydratase / 3-hydroxybutyryl-CoA epimerase / enoyl-CoA isomerase: Patl_0201.
- Glutaconyl-1-CoA => Crotonoyl-CoA. Glutaconyl-1-CoA <=> Crotonoyl-CoA + CO2 (R03028, EC 1.3.8.6, 7.2.4.5). Catalysed by carboxybiotin decarboxylase: Patl_3011.
- Succinyl-CoA <=> Succinate. Succinyl-CoA + Acetate <=> Acetyl-CoA + Succinate (R10343, EC 2.8.3.18). Catalysed by succinyl-CoA:acetate CoA-transferase: Patl_3791.
- meso-2,3-Butanediol <=> (R)-Acetoin. meso-2,3-Butanediol + NAD+ <=> (R)-Acetoin + NADH + H+ (R10505, EC 1.1.1.-). Catalysed by meso-butanediol dehydrogenase / (S,S)-butanediol dehydrogenase / diacetyl reductase: Patl_2719.

## Other genes on the map
- Patl_2551: Alcohol dehydrogenase GroES-like protein [K28749; EC 1.1.1.389]
